Organism: Helianthus annuus

Inferred computationally, by protein orthology, from the curated rice pathway; names of forms and residue numbers follow that pathway's proteins.

Steps:

(1) coumarinic acid-beta-D-glucoside+H2O->coumarinate+beta-D-glucose
Reaction: coumarinic acid-beta-D-glucoside + H2O -> coumarinate + beta-D-glucose
Takes place in: cytosol
Catalysed by: LOC110930523, beta-glucosidase activity (EC 3.2.1.21)
Where:
  coumarinic acid-beta-D-glucoside = 2-(beta-D-glucosyloxy)-cis-cinnamic acid
  coumarinate = 2-(beta-D-glucosyloxy)-cis-cinnamate
  beta-D-glucose = D-glucopyranose

Participating genes (1): LOC110930523

Pathway: Coumarin biosynthesis (via 2-coumarate)
Plant Reactome R-HAN-1119284; GO: coumarin biosynthetic process (GO:0009805)

Part of: Secondary metabolism